# DNA damage response > DNA repair polymerase activities > DNA polymerase eta (POLH)

Organism: Capsicum annuum
Source: MapMan bin assignment (PLAZA 5.0)

Genes assigned to this bin (1):
- CAN.G391.1

Identifier: 14.2.1
Parent bin: DNA damage response > DNA repair polymerase activities
